# Bacterial invasion of epithelial cells - Mus caroli (Ryukyu mouse)
KEGG pathway mcal05100
Organism: Mus caroli (Ryukyu mouse) (Eukaryotes > Animals > Mammals > Rodents)
Projected from a reference pathway through KEGG orthologs, so not all of it need apply to this organism.
Class: Human Diseases > Infectious disease: bacterial

Interactions and regulation (reference wiring, genes placed by orthology)
* Key: -> activation, -| inhibition, => induced expression, =| repressed expression, --- binding, -+- dissociation, ..> indirect effect, -/- lost interaction, ... state change.
* Cdh1 -> Ctnnb1
* Ctnnb1 is linked to Ctnna1/Ctnna2/Ctnna3 and Arhgap10 (relation type not given)
* Arhgap10 -> Actb/Actg1
* Cbl ubiquitinates Met
* Met phosphorylates Gab1
* Gab1 -> Pik3r3 group (Pik3r3, Pik3r2, Pik3r1, Pik3ca, Pik3cd, Pik3cb); Crk/Crkl
* Pik3r3 group -> Cdc42
* Cdc42 -> Wasl
* Wasl -> Actr2 group (Actr2, Actr3, Arpc5l, Arpc5, Arpc4, Arpc3, Arpc1b, Arpc1a, Arpc2)
* Actr2 group -> Actb/Actg1
* Crk/Crkl -> Dock1
* Dock1 -> Rac1
* Rac1 -> Wasf1/Wasf2
* Wasf1/Wasf2 -> Actr2 group
* Src -> Cttn/Hcls1; Ptk2
* Cttn/Hcls1 -> Dnm3/Dnm1/Dnm2
* Ptk2 -> Bcar1
* Bcar1 phosphorylates Pxn
* Pxn -> Actb/Actg1
* Fn1 -> Itga5/Itgb1
* Itga5/Itgb1 -> Ilk
* Ilk phosphorylates Pxn
* Arhgef26 -> Rhog
* Rhog -> Elmo1/Elmo2/Elmo3
* Elmo1/Elmo2/Elmo3 -> Dock1
* Rhoa/110292411 [RHOA] -> Actb/Actg1
* Vcl -> Actb/Actg1

Genes
* Pik3ca (110290798): phosphatidylinositol 4,5-bisphosphate 3-kinase catalytic subunit alpha isoform [K00922; EC 2.7.1.153]
* Pik3cd (110292183): phosphatidylinositol 4,5-bisphosphate 3-kinase catalytic subunit delta isoform isoform X1 [K00922; EC 2.7.1.153]
* Pik3cb (110301355): phosphatidylinositol 4,5-bisphosphate 3-kinase catalytic subunit beta isoform [K00922; EC 2.7.1.153]
* Dnm3 (110296333): dynamin-3 isoform X1 [K01528; EC 3.6.5.5]
* Dnm1 (110309669): dynamin-1 isoform X3 [K01528; EC 3.6.5.5]
* Ctnnb1 (110301052): catenin beta-1 [K02105]
* Pik3r3 (110292624): phosphatidylinositol 3-kinase regulatory subunit gamma [K02649]
* Pik3r2 (110299855): phosphatidylinositol 3-kinase regulatory subunit beta isoform X1 [K02649]
* Pik3r1 (110308009): phosphatidylinositol 3-kinase regulatory subunit alpha isoform X1 [K02649]
* Rac1 (110293965): ras-related C3 botulinum toxin substrate 1 [K04392]
* Cdc42 (110292517): cell division control protein 42 homolog isoform X1 [K04393]
* Crk (110305233): adapter molecule crk isoform X1 [K04438]
* Crkl (110311596): crk-like protein [K04438]
* 110292411: transforming protein RhoA [K04513]
* Rhoa (110302438): transforming protein RhoA [K04513]
* Clta (110292295): clathrin light chain A isoform X2 [K04644]
* Cltb (110308276): clathrin light chain B isoform X2 [K04645]
* Cltc (110305693): clathrin heavy chain 1 isoform X1 [K04646]
* Cbl (110301174): E3 ubiquitin-protein ligase CBL isoform X1 [K04707; EC 2.3.2.27]
* Met (110295947): hepatocyte growth factor receptor isoform X2 [K05099; EC 2.7.10.1]
* Cdh1 (110300286): cadherin-1 [K05689]
* Ctnna1 (110284850): catenin alpha-1 isoform X1 [K05691]
* Ctnna2 (110295850): catenin alpha-2 isoform X1 [K05691]
* Ctnna3 (110302662): catenin alpha-3 isoform X1 [K05691]
* Actb (110295381): actin, cytoplasmic 1 [K05692]
* Actg1 (110304283): actin, cytoplasmic 2 [K05692]
* Vcl (110309685): vinculin isoform X2 [K05700]
* Src (110310031): proto-oncogene tyrosine-protein kinase Src isoform X1 [K05704; EC 2.7.10.2]
* Fn1 (110283623): fibronectin isoform X1 [K05717]
* Itgb1 (110299930): integrin beta-1 isoform X2 [K05719]
* Ptk2 (110310271): focal adhesion kinase 1 isoform X6 [K05725; EC 2.7.10.2]
* Bcar1 (110299902): breast cancer anti-estrogen resistance protein 1 isoform X2 [K05726]
* Wasf2 (110292514): wiskott-Aldrich syndrome protein family member 2 [K05748]
* Wasf1 (110303189): wiskott-Aldrich syndrome protein family member 1 isoform X1 [K05753]
* Arpc5l (110288098): actin-related protein 2/3 complex subunit 5-like protein isoform X1 [K05754]
* Arpc5 (110289494): actin-related protein 2/3 complex subunit 5 [K05754]
* Arpc4 (110295988): actin-related protein 2/3 complex subunit 4 [K05755]
* Arpc3 (110294933): actin-related protein 2/3 complex subunit 3 [K05756]
* Arpc1b (110294128): actin-related protein 2/3 complex subunit 1B [K05757]
* Arpc1a (110294284): actin-related protein 2/3 complex subunit 1A [K05757]
* Arpc2 (110290663): actin-related protein 2/3 complex subunit 2 [K05758]
* Pxn (110293855): paxillin isoform X1 [K05760]
* Cttn (110297817): src substrate cortactin isoform X1 [K06106]
* Hcls1 (110311663): hematopoietic lineage cell-specific protein [K06106]
* Ilk (110299376): integrin-linked protein kinase [K06272; EC 2.7.11.1]
* Cav1 (110296656): caveolin-1 [K06278]
* Shc1 (110290710): SHC-transforming protein 1 isoform X1 [K06279]
* Itga5 (110310456): integrin alpha-5 [K06484]
* Rhog (110298184): rho-related GTP-binding protein RhoG [K07863]
* Gab1 (110300068): GRB2-associated-binding protein 1 isoform X4 [K09593]
* Elmo1 (110308138): engulfment and cell motility protein 1 [K12366]
* Cav2 (110296653): caveolin-2 [K12958]
* Cav3 (110296907): caveolin-3 [K12959]
* Dock1 (110298899): dedicator of cytokinesis protein 1 [K13708]
* Mad2l2 (110292524): mitotic spindle assembly checkpoint protein MAD2B [K13728]
* Arhgap10 (110299768): rho GTPase-activating protein 10 isoform X5 [K13736]
* Septin1 (110297589): septin-1 isoform X1 [K13737]
* Cd2ap (110312660): CD2-associated protein isoform X1 [K13738]
* Arhgef26 (110291091): rho guanine nucleotide exchange factor 26 [K13744]
* Septin9 (110304237): septin-9 isoform X1 [K16938]
* Septin3 (110310780): neuronal-specific septin-3 isoform X2 [K16938]
* Septin12 (110311546): septin-12 isoform X1 [K16938]
* Septin6 (110286530): septin-6 isoform X1 [K16939]
* Septin11 (110294711): septin-11 isoform X2 [K16939]
* Septin8 (110304327): septin-8 isoform X1 [K16939]
* Septin2 (110298790): septin-2 [K16942]
* Actr2 (110305500): actin-related protein 2 isoform X2 [K17260]
* Shc2 (110303444): SHC-transforming protein 2 [K17447]
* Shc3 (110308134): SHC-transforming protein 3 [K17448]
* Shc4 (110289726): SHC-transforming protein 4 [K17449]
* Actr3 (110290273): actin-related protein 3 [K18584]
* Elmo2 (110312485): engulfment and cell motility protein 2 [K18985]
* Elmo3 (110300531): engulfment and cell motility protein 3 [K19241]
* Dnm2 (110301336): dynamin-2 isoform X5 [K23484; EC 3.6.5.5]
* Wasl (110296116): neural Wiskott-Aldrich syndrome protein isoform X1 [K23612]
